Pyruvate fermentation to lactate in Penaeus vannamei

Class: Fermentation. Proteins placed by automatic annotation (unreviewed entries).

Sub-pathway: (S)-lactate from pyruvate
Step 1 of 1: L-lactate dehydrogenase (EC 1.1.1.27). Genes: I1SSL2, I1SSL3, I1SSL4, C7M84_008515 (I1VSB4)
  (S)-lactate + NAD(+) = pyruvate + NADH + H(+) [RHEA:23444]

Not placed at a step:
Other members. Genes: I1SSL1
